L-threonine biosynthesis in Methanobrevibacter thaueri

Class: Amino-acid biosynthesis. Proteins placed by automatic annotation (unreviewed entries).

Sub-pathway: L-threonine from L-aspartate
Step 1 of 5: aspartate kinase (EC 2.7.2.4). Genes: ask (MBBTH_12160, A0A315XL79)
  L-aspartate + ATP = 4-phospho-L-aspartate + ADP [RHEA:23776]
Step 2 of 5: aspartate-semialdehyde dehydrogenase (EC 1.2.1.11). Genes: asd (MBBTH_12130, A0A315XMN5)
  L-aspartate 4-semialdehyde + phosphate + NADP(+) = 4-phospho-L-aspartate + NADPH + H(+) [RHEA:24284]
Step 5 of 5: threonine synthase (EC 4.2.3.1). Genes: thrC (MBBTH_01670, A0A315XQN9)
  O-phospho-L-homoserine + H2O = L-threonine + phosphate [RHEA:10840]

Not placed at a step:
Other members. Genes: hom (MBBTH_06080, A0A315XNC8)
